Dimethylallyl diphosphate biosynthesis in Angiostrongylus cantonensis

Class: Isoprenoid biosynthesis. Proteins placed by automatic annotation (unreviewed entries).

Sub-pathway: dimethylallyl diphosphate from isopentenyl diphosphate
Step 1 of 1: isopentenyl-diphosphate Delta-isomerase (EC 5.3.3.2). Genes: A0A158PAP6
  isopentenyl diphosphate = dimethylallyl diphosphate [RHEA:23284]
